Ubiquinone and other terpenoid-quinone biosynthesis in Enterococcus faecalis ERR2230129
Subsystem of AGORA2 Enterococcus faecalis ERR2230129, a genome-scale metabolic model of Enterococcus faecalis ERR2230129, version 2.01. It holds 24 reactions and 6 genes.

reaction | equation | compartment | EC | gene rule | PMID
CHRPL: Chorismate pyruvate lyase | chorismate → 4-hydroxybenzoate + Pyruvate | cytosol | 4.1.3.40 | - | -
HBZOPT: Hydroxybenzoate octaprenyltransferase | 4-hydroxybenzoate + all-trans-Octaprenyl diphosphate → 3-Octaprenyl-4-hydroxybenzoate + Diphosphate | cytosol | 2.5.1.39 | - | -
OPHBDC: Octaprenyl-hydroxybenzoate decarboxylase | 3-Octaprenyl-4-hydroxybenzoate + H+ → 2-Octaprenylphenol + CO2 | cytosol | 4.1.1.- | - | -
OPHHX3: 2-Octaprenylphenol hydroxylase (anaerobic) | 2-Octaprenylphenol + 2 ATP + 3 H2O + NAD+ → 2-Octaprenyl-6-hydroxyphenol + 2 ADP + 3 H+ + NADH + 2 phosphate | cytosol | - | - | -
OHPHM: 2-octaprenyl-6-hydroxyphenol methylase | 2-Octaprenyl-6-hydroxyphenol + S-Adenosyl-L-methionine → 2-Octaprenyl-6-methoxyphenol + S-Adenosyl-L-homocysteine + H+ | cytosol | 2.1.1.222, 2.1.1.64 | - | -
OMPHHX3: 2-octaprenyl-6-methoxyphenol hydroxylase (anaerobic) | 2-Octaprenyl-6-methoxyphenol + 2 ATP + 3 H2O + NAD+ → 2-Octaprenyl-6-methoxy-1,4-benzoquinol + 2 ADP + 3 H+ + NADH + 2 phosphate | cytosol | 1.14.13.- | - | -
OMBZLM: 2-Octaprenyl-6-methoxy-benzoquinol methylase | 2-Octaprenyl-6-methoxy-1,4-benzoquinol + S-Adenosyl-L-methionine → 2-Octaprenyl-3-methyl-6-methoxy- 1,4-benzoquinol + S-Adenosyl-L-homocysteine + H+ | cytosol | 2.1.1.201 | - | -
OMMBLHX3: 2-Octaprenyl-3-methyl-6-methoxy-1,4-benzoquinol hydroxylase (anaerobic) | 2-Octaprenyl-3-methyl-6-methoxy- 1,4-benzoquinol + 2 ATP + 3 H2O + NAD+ → 2-Octaprenyl-3-methyl-5-hydroxy-6-methoxy-1,4-benzoquinol + 2 ADP + 3 H+ + NADH + 2 phosphate | cytosol | 1.14.13.- | - | -
DMQMT: 3-Dimethylubiquinonol 3-methyltransferase | 2-Octaprenyl-3-methyl-5-hydroxy-6-methoxy-1,4-benzoquinol + S-Adenosyl-L-methionine → S-Adenosyl-L-homocysteine + H+ + Ubiquinol-8 | cytosol | 2.1.1.64 | - | -
AMMQT72: S-adenosylmethione,2-demthylmenaquinone methyltransferase (menaquinone 7) | S-Adenosyl-L-homocysteine + Menaquinol 7 + NADP+ → 2-Demethylmenaquinone 7 + S-Adenosyl-L-methionine + NADPH | cytosol | - | - | -
DHNAOT7: 1,4-dihydroxy-2-naphthoate polyprenyltransferase | 2-Demethylmenaquinone 7 + CO2 + NADH + Diphosphate → 1,4-Dihydroxy-2-naphthoate + all-trans-Heptaprenyl diphosphate + NAD+ | cytosol | 2.5.1.74 | - | -
DHNAOT: 1,4-dihydroxy-2-naphthoate octaprenyltransferase | 1,4-Dihydroxy-2-naphthoate + all-trans-Octaprenyl diphosphate → 2-Demethylmenaquinone 8 + CO2 + H+ + Diphosphate | cytosol | - | - | -
AMMQT8r: S-adenosylmethione:2-demthylmenaquinone methyltransferase (menaquinone 8) | 2-Demethylmenaquinone 8 + S-Adenosyl-L-methionine ⇌ S-Adenosyl-L-homocysteine + H+ + Menaquinone 8 | cytosol | - | - | -
DHNAOT4: 1,4-dihydroxy-2-naphthoate octaprenyltransferase | 1,4-Dihydroxy-2-naphthoate + H+ + all-trans-Octaprenyl diphosphate → 2-Demethylmenaquinol 8 + CO2 + Diphosphate | cytosol | 2.5.1.74 | - | -
AMMQLT8: S-adenosylmethione:2-demthylmenaquinole methyltransferase (menaquinone 8) | 2-Demethylmenaquinol 8 + S-Adenosyl-L-methionine → S-Adenosyl-L-homocysteine + H+ + Menaquinol 8 | cytosol | 2.1.1.163 | - | -
2S6HCC: 2 succinyl 6 hydroxy 2 4 cyclohexadiene 1 carboxylate synthase | 2-Oxoglutarate + H+ + Isochorismate ⇌ 2-Succinyl-6-hydroxy-2,4-cyclohexadiene-1-carboxylate + CO2 + Pyruvate | cytosol | 4.2.99.20, 2.2.1.9 | - | -
SUCBZS: O-succinylbenzoate-CoA synthase | 2-Succinyl-6-hydroxy-2,4-cyclohexadiene-1-carboxylate → H2O + o-Succinylbenzoate | cytosol | 4.2.1.- | ERR2230129.contigs.RAST.CDS.2554 | -
SUCBZL: o-succinylbenzoate-CoA ligase | ATP + CoA + o-Succinylbenzoate → AMP + Diphosphate + O-Succinylbenzoyl-CoA | cytosol | 6.2.1.26 | ERR2230129.contigs.RAST.CDS.2558 | -
DHNAS: 1,4-dihydroxy-2-naphthoyl-CoA synthase | H+ + O-Succinylbenzoyl-CoA → 1,4-Dihydroxy-2-naphthoyl-CoA + H2O | cytosol | - | ERR2230129.contigs.RAST.CDS.2559 | -
NCOAH: 1,4-dihydroxy-2-naphthoyl-CoA hydrolase | 1,4-Dihydroxy-2-naphthoyl-CoA + H2O → CoA + 1,4-Dihydroxy-2-naphthoate + H+ | cytosol | - | - | -
NPHS: naphthoate synthase | O-Succinylbenzoyl-CoA → CoA + 1,4-Dihydroxy-2-naphthoate | cytosol | 4.1.3.36 | ERR2230129.contigs.RAST.CDS.2559 | -
ICHORS: isochorismate synthase | chorismate ⇌ Isochorismate | cytosol | 5.4.99.6 | ERR2230129.contigs.RAST.CDS.2557 or ERR2230129.contigs.RAST.CDS.2557 | -
SEPHCHS: 2-succinyl-5-enolpyruvyl-6-hydroxy-3-cyclohexene-1-carboxylic-acid synthase | 2-Oxoglutarate + H+ + Isochorismate → 2-Succinyl-5-enolpyruvyl-6-hydroxy-3-cyclohexene-1-carboxylate + CO2 | cytosol | 2.2.1.9 | ERR2230129.contigs.RAST.CDS.2556 | -
SHCHCS3: 2-succinyl-6-hydroxy-2,4-cyclohexadiene-1-carboxylate synthase | 2-Succinyl-5-enolpyruvyl-6-hydroxy-3-cyclohexene-1-carboxylate → 2-Succinyl-6-hydroxy-2,4-cyclohexadiene-1-carboxylate + Pyruvate | cytosol | 4.2.99.20 | ERR2230129.contigs.RAST.CDS.2555 | -